Pathway: Hormone signaling - Papilio polytes (common Mormon)
KEGG pathway ppot04081
Organism: Papilio polytes (common Mormon) (Eukaryotes > Animals > Insects > Lepidoptera)
Genes are placed on KEGG's reference pathway by orthology. The organism may not use every step.
Class: Environmental Information Processing > Signaling molecules and interaction

Interactions and regulation (reference wiring, genes placed by orthology)
  Galphaq/Gbeta13F activates norpA.
  Urodilatin activates Gcy/106102138 [NPR1].
  Gcy/106102138 [NPR1] activates 3',5'-Cyclic GMP.
  3',5'-Cyclic GMP activates for/106109172 [PRKG1].
  Dh44-R2 activates Galphaq/Gbeta13F, Galphao/Gbeta13F and Galphas/Gbeta13F.
  Galphas/Gbeta13F activates rut group (rut, Ac3, Adcy8, Ac13E, 106100281 [ADCY2], 106099561 [ADCY5]).
  rut group activates 3',5'-Cyclic AMP.
  3',5'-Cyclic AMP activates Pka-C1 group (Pka-C1, 106099720 [PKA], 106100771 [PKA], 106100773 [PKA]).
  Galphao/Gbeta13F inhibits rut group.
  L-Noradrenaline/L-Adrenaline activates 106107770 [ADRB2].
  106107770 [ADRB2] activates Galphas/Gbeta13F and Galphao/Gbeta13F.
  NGR-A5/NGR-A16 activates Galphaq/Gbeta13F and Galphas/Gbeta13F.
  Dopamine activates Dopr1, 106101433 [DRD2]/106101513 [DRD2] and the complex of Dopr1 + 106101433 [DRD2]/106101513 [DRD2].
  106101433 [DRD2]/106101513 [DRD2] activates Galphao/Gbeta13F.
  Dopr1 activates Galphas/Gbeta13F.
  Dopr1 activates Galphaq/Gbeta13F.
  Dopr1 binds 106101433 [DRD2]/106101513 [DRD2].
  Galphao/Gbeta13F activates Nos/NOS1.
  106099949 [INS] group (106099949 [INS], 106099950 [INS], 106099951 [INS], 106105649 [INS]) activates InR/106108942 [INSR].
  beta-Endorphin activates Mtnr.
  Mtnr activates Galphaq/Gbeta13F and Galphao/Gbeta13F.
  Lgr1 activates Galphas/Gbeta13F and Galphaq/Gbeta13F.
  hop activates Stat92E.
  NGR-B3 activates Galphas/Gbeta13F.
  NGR-A9 activates Galphaq/Gbeta13F and cta/Gbeta13F.
  cta/Gbeta13F activates Rho1.
  Calcitonin gene-related peptide 1/Calcitonin gene-related peptide 2 activates NGR-B3.
  NGR-B3 activates Galphao/Gbeta13F and Galphaq/Gbeta13F.
  Src64B activates Pi3K92E/Pi3K21B.

Genes
  Galphaq (106103661): guanine nucleotide-binding protein G(q) subunit alpha [K04634]
  Gbeta13F (106111351): guanine nucleotide-binding protein G(I)/G(S)/G(T) subunit beta-1 [K04536]
  norpA (106101440): LOW QUALITY PROTEIN: 1-phosphatidylinositol 4,5-bisphosphate phosphodiesterase [K05858; EC 3.1.4.11]
  Galphas (106103158): guanine nucleotide-binding protein G(s) subunit alpha [K04632]
  rut (106109142): LOW QUALITY PROTEIN: Ca(2+)/calmodulin-responsive adenylate cyclase [K08041; EC 4.6.1.1]
  106100281: adenylate cyclase type 2-like isoform X1 [K08042; EC 4.6.1.1]
  Ac3 (106099456): adenylate cyclase type 3 [K08043; EC 4.6.1.1]
  106099561: adenylate cyclase type 6 isoform X1 [K08045; EC 4.6.1.1]
  Adcy8 (106111023): adenylate cyclase type 8 [K08048; EC 4.6.1.1]
  Ac13E (106103338): adenylate cyclase type 9 [K08049; EC 4.6.1.1]
  106099720: cAMP-dependent protein kinase catalytic subunit alpha-like [K04345; EC 2.7.11.11]
  Pka-C1 (106100031): cAMP-dependent protein kinase catalytic subunit [K04345; EC 2.7.11.11]
  106100771: cAMP-dependent protein kinase catalytic subunit alpha-like [K04345; EC 2.7.11.11]
  106100773: cAMP-dependent protein kinase catalytic subunit beta-like [K04345; EC 2.7.11.11]
  Galphao (106102374): guanine nucleotide-binding protein G(o) subunit alpha [K04534]
  Dh44-R2 (106102579): diuretic hormone receptor isoform X1 [K04578]
  NGR-A16 (106108222): orexin receptor type 2-like [K04239]
  NGR-A5 (106108303): orexin receptor type 1-like [K04239]
  Mtnr (106110598): kappa-type opioid receptor-like [K04214]
  Lgr1 (106108798): lutropin-choriogonadotropic hormone receptor-like [K04249]
  hop (106102512): tyrosine-protein kinase hopscotch [K04447; EC 2.7.10.2]
  Stat92E (106107473): signal transducer and activator of transcription 5B isoform X1 [K11224]
  kar (106112032): monocarboxylate transporter 10 [K08187]
  Src64B (106104648): tyrosine-protein kinase Src64B isoform X1 [K05704; EC 2.7.10.2]
  NGR-B3 (106103610): uncharacterized protein LOC106103610 [K04576]
  106102138: atrial natriuretic peptide receptor 2 [K12323; EC 4.6.1.2]
  Gcy (106104283): atrial natriuretic peptide receptor 2-like isoform X1 [K12323; EC 4.6.1.2]
  for (106105142): cGMP-dependent protein kinase, isozyme 2 forms cD5/T2-like isoform X1 [K07376; EC 2.7.11.12]
  106109172: cGMP-dependent protein kinase, isozyme 1-like [K07376; EC 2.7.11.12]
  106107770: 5-hydroxytryptamine receptor 1D-like [K04142]
  Dopr1 (106106133): dopamine receptor 1 [K04144]
  106101433: dopamine D2-like receptor [K04145]
  106101513: dopamine D2-like receptor isoform X1 [K04145]
  Nos (106104091): nitric oxide synthase-like protein [K13240; EC 1.14.13.39]
  NOS1 (106105182): nitric oxide synthase-like [K13240; EC 1.14.13.39]
  Pi3K92E (106104487): phosphatidylinositol 4,5-bisphosphate 3-kinase catalytic subunit delta isoform [K00922; EC 2.7.1.153]
  Pi3K21B (106106684): phosphatidylinositol 3-kinase regulatory subunit gamma [K02649]
  106099949: bombyxin A-3 homolog [K04526]
  106099950: bombyxin A-2 homolog [K04526]
  106099951: bombyxin A-1 homolog [K04526]
  106105649: bombyxin A-1 homolog [K04526]
  InR (106100349): insulin-like receptor [K04527; EC 2.7.10.1]
  106108942: insulin-like peptide receptor [K04527; EC 2.7.10.1]
  cta (106109104): guanine nucleotide-binding protein subunit alpha homolog [K04346]
  Rho1 (106102502): ras-like GTP-binding protein Rho1 isoform X1 [K04513]
  NGR-A9 (106105702): cholecystokinin receptor-like isoform X1 [K04194]
  sax (106102798): activin receptor type-1-like [K04675; EC 2.7.11.30]
  tkv (106105178): bone morphogenetic protein receptor type-1B isoform X1 [K13578; EC 2.7.11.30]
  Med (106110351): mothers against decapentaplegic homolog 4 isoform X1 [K04501]
  AdipoR (106111397): adiponectin receptor protein [K07297]
  Lkb1 (106101785): serine/threonine-protein kinase STK11 [K07298; EC 2.7.11.1]
  AkhR (106102588): gonadotropin-releasing hormone receptor-like [K28251]
  NGR-A29 (106104758): gonadotropin-releasing hormone II receptor-like [K28251]
  NGR-A21 (106104806): gonadotropin-releasing hormone receptor [K28250]
